# Other types of O-glycan biosynthesis - Dendrobates tinctorius (dyeing poison frog)
KEGG pathway dtc00514
Organism: Dendrobates tinctorius (dyeing poison frog) (Eukaryotes > Animals > Amphibians > Anura)
Projected from a reference pathway through KEGG orthologs, so not all of it need apply to this organism.
Class: Metabolism > Glycan biosynthesis and metabolism

Reactions
* UDP-alpha-D-galactose + Procollagen 5-hydroxy-L-lysine <=> UDP + 5-(D-Galactosyloxy)-L-lysine-procollagen (R03380, EC 2.4.1.50). Catalysed by collagen beta-1,O-galactosyltransferase: CERCAM (141046594), COLGALT2 (141096357), COLGALT1 (141100320); lysyl hydroxylase/galactosyltransferase/glucosyltransferase: PLOD3 (141050278).
* UDP-glucose + 5-(D-Galactosyloxy)-L-lysine-procollagen <=> UDP + 1,2-D-Glucosyl-5-D-(galactosyloxy)-L-lysine-procollagen (R04491, EC 2.4.1.66). Catalysed by lysyl hydroxylase/galactosyltransferase/glucosyltransferase: PLOD3.
* UDP-N-acetyl-D-galactosamine + [Protein]-L-serine <=> UDP + Tn antigen (R05907, EC 2.4.1.41). Catalysed by polypeptide N-acetylgalactosaminyltransferase: 141049001, GALNT13 (141049325), GALNT5 (141049331), 141049372, 141049373, GALNT15 (141053692), GALNT16 (141055545), GALNT14 (141060085), GALNT9 (141069459), GALNT10 (141083558), GALNT17 (141088830), GALNT6 (141091266), GALNTL6 (141091693), GALNT7 (141091703), GALNT18 (141092327), GALNT11 (141095525), GALNT1 (141099739), GALNT12 (141099755), GALNT4 (141099756).
* UDP-D-galactose + Tn antigen <=> UDP + Thomsen-Friedenreich antigen (R05908, EC 2.4.1.122). Catalysed by glycoprotein-N-acetylgalactosamine 3-beta-galactosyltransferase: 141091294, 141091296, 141091376, 141095771; C1GALT1-specific chaperone 1: C1GALT1C1 (141050904).
* Dolichyl phosphate D-mannose + [Protein]-L-serine <=> Dolichyl phosphate + G13027 (R07620, EC 2.4.1.109). Catalysed by dolichyl-phosphate-mannose-protein mannosyltransferase: POMT1 (141059817), POMT2 (141099181).
* UDP-D-xylose + G13051 <=> UDP + G03532 (R09290, EC 2.4.2.42). Catalysed by UDP-D-xylose:beta-D-glucoside alpha-1,3-D-xylosyltransferase: GXYLT2 (141084779), GXYLT1 (141087636).
* GDP-L-fucose + [Protein]-L-serine <=> GDP + G13052 (R09295, EC 2.4.1.221). Catalysed by peptide-O-fucosyltransferase: POFUT2 (141054296), POFUT1 (141094776).
* UDP-N-acetyl-D-glucosamine + G13052 <=> UDP + G13053 (R09296, EC 2.4.1.222). Catalysed by fringe: LFNG (141057188), RFNG (141099986).
* CMP-N-acetylneuraminate + G13054 <=> CMP + G05914 (R09297, EC 2.4.3.6). Catalysed by N-acetyllactosaminide alpha-2,3-sialyltransferase (sialyltransferase 6): ST3GAL3 (141048673).
* CMP-N-acetylneuraminate + G13054 <=> CMP + G10982 (R09298, EC 2.4.3.1). Catalysed by beta-galactoside alpha-2,6-sialyltransferase (sialyltransferase 1): 141095327; beta-galactoside alpha-2,6-sialyltransferase (sialyltransferase 2): ST6GAL2 (141101406).
* UDP-D-galactose + G13053 <=> UDP + G13054 (R09299, EC 2.4.1.-). Catalysed by beta-1,4-galactosyltransferase 1: 141048801, B4GALT1 (141049110), 141100155; beta-1,4-galactosyltransferase 2: B4GALT2 (141078204); beta-1,4-galactosyltransferase 3: B4GALT3 (141082874), 141085263, 141091489.
* UDP-N-acetyl-D-glucosamine + [Protein]-L-serine <=> UDP + G12573 (R09304, EC 2.4.1.255). Catalysed by protein O-GlcNAc transferase: OGT (141059953); EGF domain-specific O-GlcNAc transferase: EOGT (141084798).
* UDP-D-glucose + [Protein]-L-serine <=> UDP + G13051 (R09315, EC 2.4.1.376). Catalysed by EGF-domain serine glucosyl/xylosyltransferase: POGLUT1 (141053904).
* UDP-D-glucose + G13052 <=> UDP + G10981 (R09316, EC 2.4.1.-). Catalysed by UDP-glucose:O-linked fucose beta-1,3-glucosyltransferase: B3GLCT (141096508).
* UDP-D-xylose + G03532 <=> UDP + G10913 (R12637, EC 2.4.2.62). Catalysed by xylosyl alpha-1,3-xylosyltransferase: XXYLT1 (141092505).

Other genes on the map
* POFUT3 (141048000): (RefSeq) alpha-(1,3)-fucosyltransferase 10 [K09669; EC 2.4.1.221]
* POFUT4 (141072856): (RefSeq) alpha-(1,3)-fucosyltransferase 11 [K11257; EC 2.4.1.221]
